Pathway: Aminobenzoate degradation - Vreelandella venusta MA-ZP17-13
KEGG pathway hvn00627
Organism: Vreelandella venusta MA-ZP17-13 (Prokaryotes > Bacteria > other Gammaproteobacteria > Vreelandella)
Projected from a reference pathway through KEGG orthologs, so not all of it need apply to this organism.
Class: Metabolism > Xenobiotics biodegradation and metabolism

## Anthranilate degradation, anthranilate => catechol (module M00637, complete in this genome)
Step 1: Anthranilate => Catechol. Anthranilate + Oxygen + NADH + H+ <=> Catechol + Ammonia + CO2 + NAD+ (R00823, EC 1.14.12.1). Catalysed by anthranilate 1,2-dioxygenase (deaminating, decarboxylating) large subunit: antA (EI420_19840); anthranilate 1,2-dioxygenase (deaminating, decarboxylating) small subunit: antB (EI420_19835); anthranilate 1,2-dioxygenase reductase component: antC (EI420_19830). Alternatively: Anthranilate + Oxygen + NADPH + H+ <=> Catechol + Ammonia + CO2 + NADP+ (R00825, EC 1.14.12.1). Catalysed by anthranilate 1,2-dioxygenase (deaminating, decarboxylating) large subunit: antA; anthranilate 1,2-dioxygenase (deaminating, decarboxylating) small subunit: antB; anthranilate 1,2-dioxygenase reductase component: antC.

## Further reactions
- Benzoyl phosphate => Benzoate. Benzoyl phosphate + H2O <=> Benzoate + Orthophosphate (R01421, EC 3.6.1.7). Catalysed by acylphosphatase: EI420_09805.
- Phenol => 4-Hydroxybenzoate. 4-Hydroxybenzoate <=> Phenol + CO2 (R01238, EC 4.1.1.61). Catalysed by flavin prenyltransferase: EI420_07975.
- Crotonoyl-CoA => (S)-3-Hydroxybutanoyl-CoA. (S)-3-Hydroxybutanoyl-CoA <=> Crotonoyl-CoA + H2O (R03026, EC 4.2.1.17). Catalysed by enoyl-CoA hydratase: EI420_18600, EI420_18870.
- Benzonitrile => Benzoate. Benzonitrile + 2 H2O <=> Benzoate + Ammonia (R05591, EC 3.5.5.1). Catalysed by nitrilase: EI420_18255.
- Benzamide => Benzoate. Benzamide + H2O <=> Benzoate + Ammonia (R05590, EC 3.5.1.4). Catalysed by amidase: EI420_08280, EI420_12640.

## Other genes on the map
- EI420_01285: CoA transferase subunit

## Modules complete in this genome
- Anthranilate degradation, anthranilate => catechol (M00637)
